Polypeptide chain elongation in Dracunculus medinensis

Class: Protein biosynthesis. Proteins placed by automatic annotation (unreviewed entries).

Other members. Genes: DME_LOCUS8428 (A0A0N4UBG7)
